L-serine biosynthesis in Holdemanella biformis DSM 3989

Class: Amino-acid biosynthesis. Proteins placed by automatic annotation (unreviewed entries).

Sub-pathway: L-serine from 3-phospho-D-glycerate
Step 2 of 3: phosphoserine transaminase (EC 2.6.1.52). Genes: serC (EUBIFOR_01025, B7CA04)
  O-phospho-L-serine + 2-oxoglutarate = 3-phosphooxypyruvate + L-glutamate [RHEA:14329]
  4-(phosphooxy)-L-threonine + 2-oxoglutarate = (R)-3-hydroxy-2-oxo-4-phosphooxybutanoate + L-glutamate [RHEA:16573]
